Thiazole Biosynthesis I (SMP0472253)

Organism: Methylibium sp. Pch-M
Category: Metabolite Pathway / Metabolic
Propagated by homology from SMP0002055

Genes in the diagram
flhB, tkt

Compounds and other labels in the diagram
1-Deoxy-D-xylulose 5-phosphate; 2-((2R,5Z)-2-Carboxy-4-methylthiazol-5(2H)-ylidene)ethyl phosphate; 4-Methylcatechol; 5'-Deoxyadenosine; a thiocarboxy-[ThiS-Protein]; a ThiS sulfur-carrier protein; Carbon dioxide; D-Glyceraldehyde 3-phosphate; Dehydroglycine; Hydrogen Ion; L-Methionine; L-Tyrosine; NADP; NADPH; Pyruvic acid; S-Adenosylmethionine; Thiamine pyrophosphate; Water

Summary
This pathway demonstrate the biosynthesis of thiazole moiety in E.coli K-12 strain and Salmonella enterica serovar Typhimurium. L-Tyrosine is generated from tyrosine biosynthesis. With S-Adenosylmethionine and NADPH, L-Tyrosine can be catalyzed into four different small molecules: 4-methylcatechol, dehydroglycine, 5'-deoxyadenosine and L-methionine as well as NADP by dehydroglycine synthase (encoded by thiH gene). Meanwhile, 1-deoxyxylulose-5-phosphate synthase (encoded by dxs gene) catalyzes pyruvic acid and D-Glyceraldehyde 3-phosphate into 1-Deoxy-D-xylulose 5-phosphate. The final reaction of the pathway is facilitated by thiazole synthase (encoded by thiG and thiH), which require a thiocarboxy-[ThiS-Protein], 1-deoxy-D-xylulose 5-phosphate and 2-iminoacetate to form 2-((2R,5Z)-2-Carboxy-4-methylthiazol-5(2H)-ylidene)ethyl phosphate for Thiamin Diphosphate Biosynthesis, as well as a ThiS sulfur-carrier protein and water.